One subsystem of AGORA2 Clostridium stercorarium subsp stercorarium DSM 8532, a genome-scale metabolic model of Clostridium stercorarium subsp stercorarium DSM 8532, version 2.01: 10 reactions and 10 genes.

- L-arabinitol + NADP+ ⇌ L-arabinose + H+ + NADPH in the cytosol. L-arabinitol:NADP oxidoreductase (EC 1.1.1.21), encoded by CLST_RS02215.
- L-arabinose ⇌ L-Ribulose in the cytosol. L-arabinose isomerase (EC 5.3.1.4), encoded by CLST_RS07645.
- D-glucuronate ⇌ D-Fructuronate in the cytosol. glucuronate isomerase (D-glucuronate) (EC 5.3.1.12), encoded by CLST_RS09880.
- D-Mannonate + NAD+ ⇌ D-Fructuronate + H+ + NADH in the cytosol. Mannonate oxidoreductase (EC 1.1.1.57), encoded by CLST_RS00110.
- D-Galacturonate ⇌ D-Tagaturonate in the cytosol. glucuronate isomerase (D-galacturonate) (EC 5.3.1.12), encoded by CLST_RS09880.
- D-Mannonate → 2-Dehydro-3-deoxy-D-gluconate + H2O in the cytosol. D-mannonate hydrolyase (EC 4.2.1.8), encoded by CLST_RS02155.
- 2-Dehydro-3-deoxy-D-gluconate + ATP → 2-Dehydro-3-deoxy-D-gluconate 6-phosphate + ADP + H+ in the cytosol. 2-dehydro-3-deoxygluconokinase (EC 2.7.1.178, 2.7.1.45), encoded by CLST_RS03830 or CLST_RS11790.
- L-Ribulose 5-phosphate ⇌ D-xylulose 5-phosphate(2-) in the cytosol. L-ribulose-phosphate 4-epimerase (EC 5.1.3.4), encoded by CLST_RS07630.
- ATP + L-xylulose ⇌ ADP + H+ + L-Xylulose 1-phosphate in the cytosol. Rhamnulokinase (EC 2.7.1.5), encoded by CLST_RS04085.
- aldehydo-D-xylose ⇌ D-xylulose in the cytosol. xylose isomerase (EC 5.3.1.5), encoded by CLST_RS04310.

Subsystem: Pentose and glucuronate interconversions